One subsystem of EMBL GEMs Nostoc calcicola FACHB 389, a genome-scale metabolic model of Nostoc calcicola FACHB 389: 5 reactions and 8 genes.
The model file names no subsystems; reactions are grouped by the subsystem or pathway that their identifiers have in BiGG, VMH, KEGG or MetaCyc, so a group may be only a fragment of its pathway.

1. Formate Dehydrogenase (ferrocytochrome c6) (periplasm)
   Formate [cytosol] + 2 Ferricytochrome c6 [periplasm] → CO2 [cytosol] + H+ [cytosol] + 2 Ferrocytochrome c6 [periplasm]
   Genes: WP_073644180.1

2. Glycolate oxidase, EC 1.1.3.15
   Glycolate + O2 → Glyoxylate + Hydrogen peroxide  (cytosol)
   Genes: (WP_073640125.1 and WP_073640126.1 and WP_073643499.1) or (WP_073640125.1 and WP_073640126.1 and WP_073644661.1)

3. Glyoxylate oxidase
   Glyoxylate + H2O + NAD+ → 2 H+ + NADH + Oxalate  (cytosol)
   Genes: WP_073639947.1

4. Glyoxylate dehydrogenase, EC 1.2.3.5
   Glyoxylate + H2O + O2 → H+ + Hydrogen peroxide + Oxalate  (cytosol)
   Genes: WP_073640592.1

5. Serine-glyoxilate aminotransferase, EC 2.6.1.45
   Glyoxylate + L-Serine ⇌ Glycine + Hydroxypyruvate  (cytosol)
   Genes: WP_073640657.1

Genes: WP_073644180.1, WP_073639947.1, WP_073640592.1, WP_073640125.1, WP_073640126.1, WP_073643499.1, WP_073644661.1, WP_073640657.1

Subsystem: Glyoxylate and dicarboxylate metabolism